One subsystem of EMBL GEMs Marinobacter hydrocarbonoclasticus ATCC 49840, a genome-scale metabolic model of Marinobacter hydrocarbonoclasticus ATCC 49840: 3 reactions and 2 genes.
The model file names no subsystems; reactions are grouped by the subsystem or pathway that their identifiers have in BiGG, VMH, KEGG or MetaCyc, so a group may be only a fragment of its pathway.

- L-Homoserine + NAD+ ⇌ L-Aspartate 4-semialdehyde + H+ + NADH in the cytosol. HSDx (EC 1.1.1.3), encoded by MARHY_RS04530 [WP_014420744_1].
- L-Allo-threonine → Acetaldehyde + Glycine in the cytosol. L-allo-Threonine Aldolase (EC 4.1.2.5), encoded by glyA [WP_014420579_1].
- L-Threonine → Acetaldehyde + Glycine in the cytosol. Threonine aldolase (EC 4.1.2.5), encoded by glyA [WP_014420579_1].

Subsystem: Glycine, serine, alanine, and threonine metabolism